L-leucine biosynthesis in Penicillium nalgiovense

Class: Amino-acid biosynthesis. Proteins placed by automatic annotation (unreviewed entries).

Sub-pathway: L-leucine from 3-methyl-2-oxobutanoate
Step 2 of 4: 3-isopropylmalate dehydratase (EC 4.2.1.33). Genes: PENNAL_c0024G03225 (A0A1V6YCT9)
  (2R,3S)-3-isopropylmalate = (2S)-2-isopropylmalate [RHEA:32287]
Step 3 of 4: 3-isopropylmalate dehydrogenase (EC 1.1.1.85). Genes: PENNAL_c0063G06504 (A0A1V6XPD7), PENNAL_c0030G01613 (A0A1V6Y8S7)
  (2R,3S)-3-isopropylmalate + NAD(+) = 4-methyl-2-oxopentanoate + CO2 + NADH [RHEA:32271]
